Organism: Solanum tuberosum
Source: MapMan bin assignment (Mercator4 v7, UniTato)

Genes assigned to this bin (2):
- Soltu.DM.02G002510
- Soltu.DM.10G003390

MapMan bin: Solute transport > channel-mediated transport > CorA-type metal cation channel activities > metal cation channel
Identifier: 24.3.3.2
Parent bin: Solute transport > channel-mediated transport > CorA-type metal cation channel activities
